Coenzyme metabolism > tetrapyrrol biosynthesis > uroporphyrinogen III formation > uroporphyrinogen III synthase
Saccharum spontaneum, MapMan bin assignment (PLAZA 5.0)

Identifier: 7.12.2.3
Parent bin: Coenzyme metabolism > tetrapyrrol biosynthesis > uroporphyrinogen III formation

Genes assigned to this bin (4):
Sspon.01G0035110-1B, Sspon.01G0035110-2C, Sspon.01G0051140-1C, Sspon.01G0051140-2D
